Organism: Hymenobacter swuensis DY53. Proteins placed by automatic annotation (unreviewed entries).

Sub-pathway: CMP-3-deoxy-D-manno-octulosonate from 3-deoxy-D-manno-octulosonate and CTP
Step 1 of 1: 3-deoxy-manno-octulosonate cytidylyltransferase (EC 2.7.7.38). Genes: kdsB (Hsw_1789, W8EVX5)
  3-deoxy-alpha-D-manno-oct-2-ulosonate + CTP = CMP-3-deoxy-beta-D-manno-octulosonate + diphosphate [RHEA:23448]

Pathway: CMP-3-deoxy-D-manno-octulosonate biosynthesis (nucleotide-sugar biosynthesis) in Hymenobacter swuensis DY53.
